L-tryptophan biosynthesis in Peribacillus asahii

Class: Amino-acid biosynthesis. Proteins placed by automatic annotation (unreviewed entries).

Sub-pathway: L-tryptophan from chorismate
Step 2 of 5: anthranilate phosphoribosyltransferase (EC 2.4.2.18). Genes: trpD (D1953_05520, A0A398BJR9)
  N-(5-phospho-beta-D-ribosyl)anthranilate + diphosphate = 5-phospho-alpha-D-ribose 1-diphosphate + anthranilate [RHEA:11768]
Step 3 of 5: phosphoribosylanthranilate isomerase (EC 5.3.1.24). Genes: trpF (D1953_05530, A0A398BC50)
  N-(5-phospho-beta-D-ribosyl)anthranilate = 1-(2-carboxyphenylamino)-1-deoxy-D-ribulose 5-phosphate [RHEA:21540]
Step 4 of 5: indole-3-glycerol-phosphate synthase (EC 4.1.1.48). Genes: trpC (D1953_05525, A0A398BDG2)
  1-(2-carboxyphenylamino)-1-deoxy-D-ribulose 5-phosphate + H(+) = (1S,2R)-1-C-(indol-3-yl)glycerol 3-phosphate + CO2 + H2O [RHEA:23476]
Step 5 of 5: tryptophan synthase (EC 4.2.1.20). Genes: trpB (D1953_19265, A0A398B225), trpA (D1953_05540, A0A398BCV4), trpB (D1953_05535, A0A398BJL7)
  (1S,2R)-1-C-(indol-3-yl)glycerol 3-phosphate + L-serine = D-glyceraldehyde 3-phosphate + L-tryptophan + H2O [RHEA:10532]
